Glycerol degradation via glycerol kinase pathway in Mycolicibacterium brisbanense

Class: Polyol metabolism. Proteins placed by automatic annotation (unreviewed entries).

Sub-pathway: sn-glycerol 3-phosphate from glycerol
Step 1 of 1: glycerol kinase (EC 2.7.1.30). Genes: glpK (RMCB_5534, A0A100W4F4)
  glycerol + ATP = sn-glycerol 3-phosphate + ADP + H(+) [RHEA:21644]
